# Phenylalanine, tyrosine and tryptophan biosynthesis - Streptomyces tabacisoli
KEGG pathway stac00400
Organism: Streptomyces tabacisoli (Prokaryotes > Bacteria > Actinomycetota > Streptomyces)
Genes are placed on KEGG's reference pathway by orthology. The organism may not use every step.
Only part of this genome's gene assignments is listed here.
Class: Metabolism > Amino acid metabolism

[Reactions]
* 2-Dehydro-3-deoxy-D-arabino-heptonate 7-phosphate => 3-Dehydroquinate. 2-Dehydro-3-deoxy-D-arabino-heptonate 7-phosphate <=> 3-Dehydroquinate + Orthophosphate (R03083, EC 4.2.3.4). Catalysed by 3-dehydroquinate synthase: aroB (ABII15_06660).
* 3-Dehydroquinate <=> 3-Dehydroshikimate. 3-Dehydroquinate <=> 3-Dehydroshikimate + H2O (R03084, EC 4.2.1.10). Catalysed by 3-dehydroquinate dehydratase II: aroQ (ABII15_09810).
* Shikimate 3-phosphate <=> 5-O-(1-Carboxyvinyl)-3-phosphoshikimate. Phosphoenolpyruvate + Shikimate 3-phosphate <=> Orthophosphate + 5-O-(1-Carboxyvinyl)-3-phosphoshikimate (R03460, EC 2.5.1.19). Catalysed by 3-phosphoshikimate 1-carboxyvinyltransferase: aroA (ABII15_25575).
* 5-O-(1-Carboxyvinyl)-3-phosphoshikimate => Chorismate. 5-O-(1-Carboxyvinyl)-3-phosphoshikimate <=> Chorismate + Orthophosphate (R01714, EC 4.2.3.5). Catalysed by chorismate synthase: aroC (ABII15_06670).
* Anthranilate <=> N-(5-Phospho-D-ribosyl)anthranilate. N-(5-Phospho-D-ribosyl)anthranilate + Diphosphate <=> Anthranilate + 5-Phospho-alpha-D-ribose 1-diphosphate (R01073, EC 2.4.2.18). Catalysed by anthranilate phosphoribosyltransferase: trpD (ABII15_11015).
* Indoleglycerol phosphate <=> L-Tryptophan. L-Serine + Indoleglycerol phosphate <=> L-Tryptophan + D-Glyceraldehyde 3-phosphate + H2O (R02722, EC 4.2.1.20). Catalysed by tryptophan synthase alpha chain: trpA (ABII15_10430).
* Chorismate <=> Prephenate (R01715, EC 5.4.99.5). Catalysed by chorismate mutase: aroH (ABII15_08600).
* Phenylpyruvate <=> L-Phenylalanine. L-Phenylalanine + 2-Oxoglutarate <=> Phenylpyruvate + L-Glutamate (R00694, EC 2.6.1.1, 2.6.1.9). Catalysed by aspartate aminotransferase: ABII15_22800; histidinol-phosphate aminotransferase: cobC (ABII15_09160).
* 3-(4-Hydroxyphenyl)pyruvate <=> L-Tyrosine. L-Tyrosine + 2-Oxoglutarate <=> 3-(4-Hydroxyphenyl)pyruvate + L-Glutamate (R00734, EC 2.6.1.1, 2.6.1.9). Catalysed by aspartate aminotransferase: ABII15_22800; histidinol-phosphate aminotransferase: cobC.
* Indoleglycerol phosphate <=> Indole. Indoleglycerol phosphate <=> Indole + D-Glyceraldehyde 3-phosphate (R02340, EC 4.2.1.20). Catalysed by tryptophan synthase alpha chain: trpA.
* Indole => L-Tryptophan. L-Serine + Indole <=> L-Tryptophan + H2O (R00674, EC 4.2.1.20). Catalysed by tryptophan synthase alpha chain: trpA.
